Organism: Paramylibacter kogurei. Proteins placed by automatic annotation (unreviewed entries).

Sub-pathway: XMP from xanthine
Step 1 of 1: xanthine phosphoribosyltransferase (EC 2.4.2.22); hypoxanthine phosphoribosyltransferase (EC 2.4.2.8). Genes: gpt (BFP76_13245, A0A2G5K8U1)
  XMP + diphosphate = xanthine + 5-phospho-alpha-D-ribose 1-diphosphate [RHEA:10800]
  GMP + diphosphate = guanine + 5-phospho-alpha-D-ribose 1-diphosphate [RHEA:25424]
  IMP + diphosphate = hypoxanthine + 5-phospho-alpha-D-ribose 1-diphosphate [RHEA:17973]

Pathway: XMP biosynthesis via salvage pathway (purine metabolism) in Paramylibacter kogurei.
